Glutamatergic synapse - Leptonychotes weddellii (Weddell seal)
KEGG pathway lww04724
Organism: Leptonychotes weddellii (Weddell seal) (Eukaryotes > Animals > Mammals > Carnivora)
The steps and any description are KEGG's general ones. This genome's genes are matched to them by orthology.
Class: Organismal Systems > Nervous system

Glutamate is the major excitatory neurotransmitter in the mammalian central nervous system(CNS). Glutamate is packaged into synaptic vesicles in the presynaptic terminal. Once released into the synaptic cleft, glutamate acts on postsynaptic ionotropic glutamate receptors (iGluRs) to mediate fast excitatory synaptic transmission. Glutamate can also act on metabotropic glutamate receptors (mGluRs) and exert a variety of modulatory effects through their coupling to G proteins and the subsequent recruitment of second messenger systems. Presynaptically localized Group II and Group III mGluRs are thought to represent the classical inhibitory autoreceptor mechanism that suppresses excess glutamate release. After its action on these receptors, glutamate can be removed from the synaptic cleft by EAATs located either on the presynaptic terminal, neighboring glial cells, or the postsynaptic neuron. In glia, glutamate is converted to glutamine, which is then transported back to the presynaptic terminal and converted back to glutamate.

[Interactions and regulation (reference wiring, genes placed by orthology)]
- LZTS3 binds SHANK3/SHANK2/SHANK1.
- SHANK3/SHANK2/SHANK1 binds HOMER3/HOMER1/HOMER2.
- HOMER3/HOMER1/HOMER2 binds HOMER3/HOMER1/HOMER2.
- HOMER3/HOMER1/HOMER2 binds GRM1/GRM5.
- GRM1/GRM5 activates GRIN1 group (GRIN1, GRIN2A, GRIN2B, GRIN2C, GRIN2D, GRIN3A, GRIN3B), TRPC1, GNAQ and 102742813 [GNAS]/102743109 [GNAS].
- GRM1/GRM5 binds HOMER3/HOMER1/HOMER2.
- GRM1/GRM5 binds NCDN.
- GRIN1 group binds DLG4.
- DLG4 binds DLGAP1.
- DLGAP1 binds SHANK3/SHANK2/SHANK1.
- 102742813 [GNAS]/102743109 [GNAS] activates ADCY1 group (ADCY1, ADCY3, ADCY4, ADCY6, ADCY7, ADCY8, ADCY9, 102729355 [ADCY4]).
- ADCY1 group activates L-Glutamine.
- L-Glutamine activates PRKACB/PRKACA.
- GNAQ activates PLCB1 group (PLCB1, PLCB2, PLCB3, PLCB4).
- PLCB1 group activates D-myo-Inositol 1,4,5-trisphosphate and Diacylglycerol.
- Diacylglycerol activates PRKCB/PRKCG.
- PRKCB/PRKCG activates PLA2G4A group (PLA2G4A, PLA2G4F, PLA2G4D, PLA2G4E), PLD2/PLD1 and MAPK1/MAPK3.
- D-myo-Inositol 1,4,5-trisphosphate activates ITPR1/ITPR2/ITPR3.
- HOMER3/HOMER1/HOMER2 binds ITPR1/ITPR2/ITPR3.
- PPP3CC group (PPP3CC, PPP3CB, PPP3CA, PPP3R2, PPP3R1) activates GRM1/GRM5.
- L-Glutamate activates GRM5, GRM3, GRM4/GRM8, GRM2/GRM3, GRIK1 group (GRIK1, GRIK2, GRIK3, GRIK4, GRIK5), GRIA1 group (GRIA1, GRIA2, GRIA3, GRIA4), GRIN1 group, GRM1/GRM5, GRM4/GRM6 and GRM8.
- GRM2/GRM3 activates GNAI1 group (GNAI1, GNAI2, GNAI3, GNAO1, GNB1, GNB2, GNB3, GNB4, GNB5, GNG2, GNG3, GNG4, GNG5, GNG7, GNG8, GNG10, GNG11, GNG12, GNG14, GNG13, GNGT1, GNGT2, 102745475 [GNB1], 102735164 [GNG5], 102748197 [GNG5]) and GRK2.
- GNAI1 group activates KCNJ3.
- GNAI1 group inhibits ADCY1 group.
- ADCY1 group activates 3',5'-Cyclic AMP.
- 3',5'-Cyclic AMP activates PRKACB/PRKACA.
- GRM4/GRM8 activates GNAI1 group.
- GRM2/GRM3 activates GNAI2 group (GNAI1, GNAI2, GNAI3, GNAO1).
- GNAI2 group inhibits ADCY1 group.
- GRM8 activates GNAI2 group.
- GRM4/GRM6 activates GNAI2 group.
- Calcium cation activates PRKCB/PRKCG.

[Genes]
- GRK2 (102734997): beta-adrenergic receptor kinase 1 isoform X1 [K00910; EC 2.7.11.15]
- PLD2 (102726528): phospholipase D2 [K01115; EC 3.1.4.4]
- PLD1 (102734690): phospholipase D1 isoform X6 [K01115; EC 3.1.4.4]
- GLS (102731303): glutaminase kidney isoform, mitochondrial isoform X1 [K01425; EC 3.5.1.2]
- GLS2 (102741300): glutaminase liver isoform, mitochondrial [K01425; EC 3.5.1.2]
- GLUL (102747244): glutamine synthetase isoform X1 [K01915; EC 6.3.1.2]
- PRKACB (102729236): cAMP-dependent protein kinase catalytic subunit beta isoform X1 [K04345; EC 2.7.11.11]
- PRKACA (102735449): cAMP-dependent protein kinase catalytic subunit alpha isoform X1 [K04345; EC 2.7.11.11]
- GNG12 (102736718): guanine nucleotide-binding protein G(I)/G(S)/G(O) subunit gamma-12 [K04347]
- GNG14 (102748147): putative guanine nucleotide-binding protein G(I)/G(S)/G(O) subunit gamma-14 [K04347]
- PPP3CC (102739246): serine/threonine-protein phosphatase 2B catalytic subunit gamma isoform [K04348; EC 3.1.3.16]
- PPP3CB (102743467): serine/threonine-protein phosphatase 2B catalytic subunit beta isoform [K04348; EC 3.1.3.16]
- PPP3CA (102747867): serine/threonine-protein phosphatase 2B catalytic subunit alpha isoform isoform X1 [K04348; EC 3.1.3.16]
- MAPK1 (102727849): mitogen-activated protein kinase 1 [K04371; EC 2.7.11.24]
- MAPK3 (102730012): mitogen-activated protein kinase 3 [K04371; EC 2.7.11.24]
- GNAO1 (102737331): guanine nucleotide-binding protein G(o) subunit alpha [K04534]
- GNB1 (102733062): guanine nucleotide-binding protein G(I)/G(S)/G(T) subunit beta-1 [K04536]
- 102745475: guanine nucleotide-binding protein G(I)/G(S)/G(T) subunit beta-1 [K04536]
- GNB2 (102740677): guanine nucleotide-binding protein G(I)/G(S)/G(T) subunit beta-2 [K04537]
- GNB4 (102733448): guanine nucleotide-binding protein subunit beta-4 [K04538]
- GNB5 (102725604): guanine nucleotide-binding protein subunit beta-5 [K04539]
- GNG3 (102744808): guanine nucleotide-binding protein G(I)/G(S)/G(O) subunit gamma-3 [K04540]
- GNG4 (102747228): guanine nucleotide-binding protein G(I)/G(S)/G(O) subunit gamma-4 [K04541]
- GNG5 (102732481): guanine nucleotide-binding protein G(I)/G(S)/G(O) subunit gamma-5 [K04542]
- 102735164: guanine nucleotide-binding protein G(I)/G(S)/G(O) subunit gamma-5 [K04542]
- 102748197: guanine nucleotide-binding protein G(I)/G(S)/G(O) subunit gamma-5 [K04542]
- GNG7 (102749236): guanine nucleotide-binding protein G(I)/G(S)/G(O) subunit gamma-7 [K04543]
- GNG8 (102731100): guanine nucleotide-binding protein G(I)/G(S)/G(O) subunit gamma-8 [K04544]
- GNG10 (102729125): guanine nucleotide-binding protein G(I)/G(S)/G(O) subunit gamma-10 [K04545]
- GNG11 (102742669): guanine nucleotide-binding protein G(I)/G(S)/G(O) subunit gamma-11 [K04546]
- GNG13 (102739395): guanine nucleotide-binding protein G(I)/G(S)/G(O) subunit gamma-13 isoform X2 [K04547]
- GNGT1 (102743177): guanine nucleotide-binding protein G(T) subunit gamma-T1 [K04548]
- GNGT2 (102735798): guanine nucleotide-binding protein G(I)/G(S)/G(O) subunit gamma-T2 isoform X2 [K04549]
- GRM1 (102733766): metabotropic glutamate receptor 1 [K04603]
- GRM5 (102743020): metabotropic glutamate receptor 5 isoform X1 [K04604]
- GRM2 (102745546): metabotropic glutamate receptor 2 [K04605]
- GRM3 (102747417): metabotropic glutamate receptor 3 [K04606]
- GRM4 (102731298): metabotropic glutamate receptor 4 [K04607]
- GRM6 (102726240): metabotropic glutamate receptor 6 [K04608]
- GRM8 (102741743): metabotropic glutamate receptor 8 [K04610]
- GNAI1 (102726697): guanine nucleotide-binding protein G(i) subunit alpha-1 isoform X1 [K04630]
- GNAI2 (102749575): guanine nucleotide-binding protein G(i) subunit alpha-2 [K04630]
- GNAI3 (102750373): guanine nucleotide-binding protein G(i) subunit alpha [K04630]
- 102742813: guanine nucleotide-binding protein G(s) subunit alpha [K04632]
- 102743109: guanine nucleotide-binding protein G(s) subunit alpha [K04632]
- GNAQ (102731450): guanine nucleotide-binding protein G(q) subunit alpha [K04634]
- CACNA1D (102731073): voltage-dependent L-type calcium channel subunit alpha-1D [K04851]
- ITPR1 (102739407): inositol 1,4,5-trisphosphate receptor type 1 [K04958]
- ITPR2 (102735685): inositol 1,4,5-trisphosphate receptor type 2 [K04959]
- ITPR3 (102745629): inositol 1,4,5-trisphosphate receptor type 3 [K04960]
- TRPC1 (102741872): transient receptor potential cation channel subfamily C member 1 [K04964]
- KCNJ3 (102746672): potassium inwardly-rectifying channel subfamily J member 3 [K04997]
- GRIA1 (102750204): glutamate receptor 1 [K05197]
- GRIA2 (102736769): glutamate receptor 2 [K05198]
- GRIA3 (102736531): glutamate receptor 3 [K05199]
- GRIA4 (102744586): glutamate receptor 4 [K05200]
- GRIK1 (102740440): glutamate receptor, ionotropic kainate 1 [K05201]
- GRIK2 (102741029): glutamate receptor, ionotropic kainate 2 [K05202]
- GRIK3 (102742890): glutamate receptor, ionotropic kainate 3 [K05203]
- GRIK4 (102733969): glutamate receptor, ionotropic kainate 4 [K05204]
- GRIK5 (102743798): glutamate receptor, ionotropic kainate 5 [K05205]
- GRIN1 (102729649): glutamate receptor ionotropic, NMDA 1 isoform X1 [K05208]
- GRIN2A (102749455): glutamate receptor ionotropic, NMDA 2A [K05209]
- GRIN2B (102736063): glutamate receptor ionotropic, NMDA 2B [K05210]
- GRIN2C (102745823): glutamate receptor ionotropic, NMDA 2C [K05211]
- GRIN2D (102748893): glutamate receptor ionotropic, NMDA 2D [K05212]
- GRIN3A (102732929): glutamate receptor ionotropic, NMDA 3A isoform X3 [K05213]
- GRIN3B (102735794): LOW QUALITY PROTEIN: glutamate receptor ionotropic, NMDA 3B [K05214]
- SLC1A1 (115937014): solute carrier family 1 (neuronal/epithelial high affinity glutamate transporter), member 1 [K05612]
- SLC1A3 (102740052): solute carrier family 1 (glial high affinity glutamate transporter), member 3 [K05614]
- SLC1A6 (102742299): solute carrier family 1 (high affinity glutamate/aspartate transporter), member 6 [K05617]
- SLC1A7 (102731941): solute carrier family 1 (glutamate transporter), member 7 [K05618]
- PLCB1 (102736489): 1-phosphatidylinositol 4,5-bisphosphate phosphodiesterase beta-1 [K05858; EC 3.1.4.11]
- PLCB2 (102739019): 1-phosphatidylinositol 4,5-bisphosphate phosphodiesterase beta-2 isoform X1 [K05858; EC 3.1.4.11]
- PLCB3 (102750198): 1-phosphatidylinositol 4,5-bisphosphate phosphodiesterase beta-3 [K05858; EC 3.1.4.11]
- PLCB4 (102751213): 1-phosphatidylinositol 4,5-bisphosphate phosphodiesterase beta-4 [K05858; EC 3.1.4.11]
- PPP3R2 (102732630): calcineurin subunit B type 2 [K06268]
- PPP3R1 (102749914): calcineurin subunit B type 1 [K06268]
- GNB3 (102732783): guanine nucleotide-binding protein G(I)/G(S)/G(T) subunit beta-3 isoform X1 [K07825]
- GNG2 (102725746): guanine nucleotide-binding protein G(I)/G(S)/G(O) subunit gamma-2 [K07826]
- ADCY1 (102739347): adenylate cyclase type 1 [K08041; EC 4.6.1.1]
- ADCY3 (102741598): adenylate cyclase type 3 [K08043; EC 4.6.1.1]
- 102729355: adenylate cyclase type 4-like isoform X1 [K08044; EC 4.6.1.1]
- ADCY4 (102750941): adenylate cyclase type 4 [K08044; EC 4.6.1.1]
- ADCY6 (102734024): adenylate cyclase type 6 isoform X1 [K08046; EC 4.6.1.1]
- ADCY7 (102732736): adenylate cyclase type 7 isoform X1 [K08047; EC 4.6.1.1]
- ADCY8 (102733005): adenylate cyclase type 8-like [K08048; EC 4.6.1.1]
- ADCY9 (102728665): adenylate cyclase type 9 [K08049; EC 4.6.1.1]
- DLG4 (102737201): disks large homolog 4 isoform X3 [K11828]
- SLC17A7 (102729497): MFS transporter, ACS family, solute carrier family 17 (sodium-dependent inorganic phosphate cotransporter), member 6/7/8 [K12302]
- 102731247: MFS transporter, ACS family, solute carrier family 17 (sodium-dependent inorganic phosphate cotransporter), member 6/7/8 [K12302]
- SLC17A8 (102734745): MFS transporter, ACS family, solute carrier family 17 (sodium-dependent inorganic phosphate cotransporter), member 6/7/8 [K12302]
- SLC17A6 (102748790): MFS transporter, ACS family, solute carrier family 17 (sodium-dependent inorganic phosphate cotransporter), member 6/7/8 [K12302]
- SLC38A3 (102727012): sodium-coupled neutral amino acid transporter 3 isoform X1 [K13576]
- SLC38A2 (102739304): sodium-coupled neutral amino acid transporter 2 isoform X1 [K14207]
- SLC38A1 (102739006): sodium-coupled neutral amino acid transporter 1 [K14990]
- DLGAP1 (102736724): discs, large-associated protein 1 [K15008]
- SHANK3 (102728121): SH3 and multiple ankyrin repeat domains protein [K15009]
- SHANK2 (102736677): SH3 and multiple ankyrin repeat domains protein [K15009]
- SHANK1 (102743037): SH3 and multiple ankyrin repeat domains protein [K15009]
- HOMER3 (102728998): homer [K15010]
- HOMER1 (102733268): homer [K15010]
- HOMER2 (102735983): homer [K15010]
- PLA2G4A (102726466): cytosolic phospholipase A2 [K16342; EC 3.1.1.4]
- PLA2G4F (102747850): cytosolic phospholipase A2 zeta [K16342; EC 3.1.1.4]
- PLA2G4D (102748150): cytosolic phospholipase A2 delta [K16342; EC 3.1.1.4]
- PLA2G4E (102748440): cytosolic phospholipase A2 epsilon [K16342; EC 3.1.1.4]
- PRKCB (102732903): protein kinase C beta type [K19662; EC 2.7.11.13]
- PRKCG (102741890): protein kinase C gamma type [K19663; EC 2.7.11.13]
- LZTS3 (102727999): leucine zipper putative tumor suppressor 3 [K26472]
- NCDN (102750905): neurochondrin [K27819]
